External stimuli response > temperature > sensing and signalling > transcriptional coactivator (HEMERA)
Glycine max, MapMan bin assignment (MapMan store resource 533)

Identifier: 26.4.1.3
Parent bin: External stimuli response > temperature > sensing and signalling

Genes assigned to this bin (2):
- glyma.15g091200
- LOC100798194 (protein PLASTID TRANSCRIPTIONALLY ACTIVE 12, chloroplastic)
